Organism: Arabidopsis thaliana
Source: MapMan bin assignment (MapMan store resource 532)

Genes assigned to this bin (5):
- UPS3 (ureide permease 3)
- UPS1 (ureide permease 1)
- UPS4 (ureide permease 4)
- UPS2 (ureide permease 2)
- UPS5 (ureide permease 5)

MapMan bin: Solute transport > carrier-mediated transport > DMT superfamily > nucleobase cation transporter (UPS)
Identifier: 24.2.1.2
Parent bin: Solute transport > carrier-mediated transport > DMT superfamily
